# Lipid metabolism > glycerolipid biosynthesis > phosphatidylethanolamine > mitochondrial phosphatidylserine decarboxylation pathway

Organism: Gossypium hirsutum
Source: MapMan bin assignment (PLAZA 5.0)

Lipid metabolism > glycerolipid biosynthesis > phosphatidylethanolamine > mitochondrial phosphatidylserine decarboxylation pathway > phosphatidylserine-transfer-dependent route (4):
- Gohir.D05G071300
- Gohir.D07G020900
- Gohir.A05G068300
- Gohir.A07G021200

Lipid metabolism > glycerolipid biosynthesis > phosphatidylethanolamine > mitochondrial phosphatidylserine decarboxylation pathway > membrane juxtaposition-dependent route (10):
- Gohir.A08G009400
- Gohir.A11G198900
- Gohir.A12G091122
- Gohir.A13G119100
- Gohir.A13G119200
- Gohir.D08G019500
- Gohir.D11G225200
- Gohir.D12G094600
- Gohir.D13G122900
- Gohir.D13G123000

Lipid metabolism > glycerolipid biosynthesis > phosphatidylethanolamine > mitochondrial phosphatidylserine decarboxylation pathway > phosphatidylserine decarboxylase (2):
Gohir.A03G007500, Gohir.D03G163500

Identifier: 5.2.4.3
Parent bin: Lipid metabolism > glycerolipid biosynthesis > phosphatidylethanolamine
Child terms with annotated genes: Lipid metabolism > glycerolipid biosynthesis > phosphatidylethanolamine > mitochondrial phosphatidylserine decarboxylation pathway > phosphatidylserine-transfer-dependent route (4); Lipid metabolism > glycerolipid biosynthesis > phosphatidylethanolamine > mitochondrial phosphatidylserine decarboxylation pathway > membrane juxtaposition-dependent route (10); Lipid metabolism > glycerolipid biosynthesis > phosphatidylethanolamine > mitochondrial phosphatidylserine decarboxylation pathway > phosphatidylserine decarboxylase (2)
